Peptidoglycan biosynthesis in Neotamlana sedimentorum

Class: Cell wall biogenesis. Proteins placed by automatic annotation (unreviewed entries).

Member: D-alanine--D-alanine ligase (EC 6.3.2.4). Genes: ddl (PW52_01385, A0A0D7WHB3)
  2 D-alanine + ATP = D-alanyl-D-alanine + ADP + phosphate + H(+) [RHEA:11224]
Member: UDP-N-acetylmuramate dehydrogenase (EC 1.3.1.98). Genes: murB (PW52_08620, A0A0D7WAU7)
  UDP-N-acetyl-alpha-D-muramate + NADP(+) = UDP-N-acetyl-3-O-(1-carboxyvinyl)-alpha-D-glucosamine + NADPH + H(+) [RHEA:12248]
Member: glutamate racemase (EC 5.1.1.3). Genes: murI (PW52_10425, A0A0D7WA34)
  L-glutamate = D-glutamate [RHEA:12813]
Member: UDP-N-acetylmuramoyl-L-alanine--D-glutamate ligase (EC 6.3.2.9). Genes: murD (PW52_15850, A0A0D7VZY8)
  UDP-N-acetyl-alpha-D-muramoyl-L-alanine + D-glutamate + ATP = UDP-N-acetyl-alpha-D-muramoyl-L-alanyl-D-glutamate + ADP + phosphate + H(+) [RHEA:16429]
Member: UDP-N-acetylglucosamine 1-carboxyvinyltransferase (EC 2.5.1.7). Genes: murA (PW52_05240, A0A0D7WBF8)
  phosphoenolpyruvate + UDP-N-acetyl-alpha-D-glucosamine = UDP-N-acetyl-3-O-(1-carboxyvinyl)-alpha-D-glucosamine + phosphate [RHEA:18681]
Member: UDP-N-acetylmuramate--L-alanine ligase (EC 6.3.2.8). Genes: murC (PW52_15835, A0A0D7W122)
  UDP-N-acetyl-alpha-D-muramate + L-alanine + ATP = UDP-N-acetyl-alpha-D-muramoyl-L-alanine + ADP + phosphate + H(+) [RHEA:23372]
Member: UDP-N-acetylmuramoyl-L-alanyl-D-glutamate--2,6-diaminopimelate ligase (EC 6.3.2.13). Genes: murE (PW52_15860, A0A0D7W126)
  UDP-N-acetyl-alpha-D-muramoyl-L-alanyl-D-glutamate + meso-2,6-diaminopimelate + ATP = UDP-N-acetyl-alpha-D-muramoyl-L-alanyl-gamma-D-glutamyl-meso-2,6-diaminopimelate + ADP + phosphate + H(+) [RHEA:23676]
Member: peptidoglycan glycosyltransferase (EC 2.4.99.28). Genes: mtgA (PW52_03220, A0A0D7WBW4)
  [GlcNAc-(1->4)-Mur2Ac(oyl-L-Ala-gamma-D-Glu-L-Lys-D-Ala-D-Ala)](n)-di-trans,octa-cis-undecaprenyl diphosphate + beta-D-GlcNAc-(1->4)-Mur2Ac(oyl-L-Ala-gamma-D-Glu-L-Lys-D-Ala-D-Ala)-di-trans,octa-cis-undecaprenyl diphosphate = [GlcNAc-(1->4)-Mur2Ac(oyl-L-Ala-gamma-D-Glu-L-Lys-D-Ala-D-Ala)](n+1)-di-trans,octa-cis-undecaprenyl diphosphate + di-trans,octa-cis-undecaprenyl diphosphate + H(+) [RHEA:23708]
Member: UDP-N-acetylmuramoyl-tripeptide--D-alanyl-D-alanine ligase (EC 6.3.2.10). Genes: murF (PW52_00850, A0A0D7WEA9)
  D-alanyl-D-alanine + UDP-N-acetyl-alpha-D-muramoyl-L-alanyl-gamma-D-glutamyl-meso-2,6-diaminopimelate + ATP = UDP-N-acetyl-alpha-D-muramoyl-L-alanyl-gamma-D-glutamyl-meso-2,6-diaminopimeloyl-D-alanyl-D-alanine + ADP + phosphate + H(+) [RHEA:28374]
Member: phospho-N-acetylmuramoyl-pentapeptide-transferase (EC 2.7.8.13). Genes: mraY (PW52_15855, A0A0D7W3J1)
  UDP-N-acetyl-alpha-D-muramoyl-L-alanyl-gamma-D-glutamyl-meso-2,6-diaminopimeloyl-D-alanyl-D-alanine + di-trans,octa-cis-undecaprenyl phosphate = di-trans,octa-cis-undecaprenyl diphospho-N-acetyl-alpha-D-muramoyl-L-alanyl-D-glutamyl-meso-2,6-diaminopimeloyl-D-alanyl-D-alanine + UMP [RHEA:28386]
Member: undecaprenyldiphospho-muramoylpentapeptide beta-N-acetylglucosaminyltransferase (EC 2.4.1.227). Genes: murG (PW52_15840, A0A0D7W053)
  di-trans,octa-cis-undecaprenyl diphospho-N-acetyl-alpha-D-muramoyl-L-alanyl-D-glutamyl-meso-2,6-diaminopimeloyl-D-alanyl-D-alanine + UDP-N-acetyl-alpha-D-glucosamine = di-trans,octa-cis-undecaprenyl diphospho-[N-acetyl-alpha-D-glucosaminyl-(1->4)]-N-acetyl-alpha-D-muramoyl-L-alanyl-D-glutamyl-meso-2,6-diaminopimeloyl-D-alanyl-D-alanine + UDP + H(+) [RHEA:31227]
